Pyrimidine biosynthesis in Rhodopseudomonas palustris CGA009

Genome GCF_000195775.2 (Alphaproteobacteria); 9 of 10 orthologous groups present.

- PyrB, Asparta (COG0540; Hte carbamoyltransferase, catalytic subunit): TX73_RS16120 (WP_011158662.1, 317 aa)
- AllB, Dihydroorotase (COG0044; EC 3.5.2.3): TX73_RS05495 (WP_011156633.1, 444 aa), TX73_RS16125 (WP_011158663.1, 436 aa)
  (S)-dihydroorotate + H2O = N-carbamoyl-L-aspartate + H(+)
- PyrD, Dihydroorotate dehydrogenase (COG0167; EC 1.3.5.2): TX73_RS04110 (WP_011156364.1, 364 aa)
  (S)-dihydroorotate + a quinone = orotate + a quinol
- PyrE, Orotate phosphoribosyltransferase (COG0461; EC 2.4.2.10): TX73_RS24550 (WP_011160256.1, 187 aa)
  orotidine 5'-phosphate + diphosphate = orotate + 5-phospho-alpha-D-ribose 1-diphosphate
- PyrF, Orotidine-5'-phosphate decarboxylase (COG0284; EC 4.1.1.23): TX73_RS01750 (WP_011155905.1, 237 aa)
  orotidine 5'-phosphate + H(+) = UMP + CO2
- Adk, Adenylate kinase (COG0563; EC 2.7.4.3): TX73_RS16700 (WP_011158774.1, 371 aa)
  AMP + ATP = 2 ADP
- PyrH, Uridylate kinase (COG0528; EC 2.7.4.22): TX73_RS07400 (WP_011157004.1, 273 aa), TX73_RS07405 (WP_011157005.1, 270 aa), TX73_RS15130 (WP_011158469.1, 238 aa)
  UMP + ATP = UDP + ADP
- Ndk, Nucleoside diphosphate kinase (COG0105; EC 2.7.4.6): TX73_RS15810 (WP_011158602.1, 140 aa)
  (1) a ribonucleoside 5'-diphosphate + ATP = a ribonucleoside 5'-triphosphate + ADP. (2) a 2'-deoxyribonucleoside 5'-diphosphate + ATP = a 2'-deoxyribonucleoside 5'-triphosphate + ADP
- PyrG, CTP synthase (UTP-ammonia lyase) (COG0504; EC 6.3.4.2): TX73_RS14960 (WP_011158435.1, 543 aa)
  UTP + L-glutamine + ATP + H2O = CTP + L-glutamate + ADP + phosphate + 2 H(+)
Not found in this genome: PyrC (COG0418)
